Organism: Triticum turgidum
Source: MapMan bin assignment (PLAZA 5.0)

NC2 regulator heterodimer (6):
TRITD3Bv1G245850, TRITD1Bv1G174580, TRITD1Av1G186150, TRITD4Bv1G084680, TRITD4Av1G095120, TRITD3Av1G252950

Factor (1):
TRITD1Av1G230040

MapMan bin: RNA biosynthesis > RNA polymerase II-dependent transcription > transcription initiation > TATA box-binding protein (TBP) regulation
Identifier: 15.3.3.6
Parent bin: RNA biosynthesis > RNA polymerase II-dependent transcription > transcription initiation
Child terms with annotated genes: RNA biosynthesis > RNA polymerase II-dependent transcription > transcription initiation > TATA box-binding protein (TBP) regulation > NC2 regulator heterodimer (6); RNA biosynthesis > RNA polymerase II-dependent transcription > transcription initiation > TATA box-binding protein (TBP) regulation > TBP-associated factor (MOT1) (1)
